LOC106304362 targets
Brassica oleracea, PlantRegMap

Product: NAC domain-containing protein 105
Method: promoter motif matches that lie in conserved elements or pass the FunTFBS conservation filter

Targets with a functional binding site (FunTFBS) (68):
LOC106299298, LOC106293519, LOC106317839, LOC106315015, LOC106314109, LOC106333753, LOC106293318, LOC106334964, LOC106299199, LOC106318752, LOC106292848, LOC106313065, LOC106333655, LOC106297426, LOC106301778, LOC106309099, LOC106316648, LOC106323810, LOC106343643, LOC106299955, LOC106314900, LOC106336517, LOC106313013, LOC106312738, LOC106314715,
LOC106334905, LOC106320410, LOC106328034, LOC106305484, LOC106318823, LOC106318853, LOC106320253, LOC106306136, LOC106297925, LOC106298003, LOC106308393, LOC106316075, LOC106324390, LOC106313771, LOC106308150, LOC106299142, LOC106320982, LOC106339967, LOC106334834, LOC106340390, LOC106300066, LOC106301975, LOC106320600, LOC106323591, LOC106326043,
LOC106332181, LOC106293673, LOC106326569, LOC106317228, LOC106340387, LOC106325806, LOC106298158, LOC106340606, LOC106303877, LOC106303322, LOC106312134, LOC106296012, LOC106330859, LOC106307943, LOC106335380, LOC106331929, LOC106311758, LOC106294665

Targets with a motif in a conserved element (375):
LOC106292243, LOC106292544, LOC106292674, LOC106292707, LOC106292803, LOC106293012, LOC106293015, LOC106293283, LOC106293297, LOC106293395, LOC106293450, LOC106293600, LOC106293631, LOC106293808, LOC106293948, LOC106294235, LOC106294343, LOC106294523, LOC106294848, LOC106295021, LOC106295049, LOC106295337, LOC106295533, LOC106295613, LOC106295679,
LOC106295704, LOC106295869, LOC106296159, LOC106296317, LOC106296399, LOC106296845, LOC106296870, LOC106297114, LOC106297379, LOC106297584, LOC106297608, LOC106297834, LOC106298151, LOC106298286, LOC106298513, LOC106298804, LOC106298873, LOC106298874, LOC106298890, LOC106298956, LOC106299094, LOC106299119, LOC106299122, LOC106299161, LOC106299162,
LOC106299350, LOC106299705, LOC106299839, LOC106299870, LOC106299943, LOC106300126, LOC106300181, LOC106300326, LOC106300356, LOC106300434, LOC106300489, LOC106300491, LOC106300625, LOC106300724, LOC106300841, LOC106301131, LOC106302316, LOC106302668, LOC106303301, LOC106303302, LOC106303372, LOC106303507, LOC106303671, LOC106303919, LOC106303975,
LOC106304015, LOC106304166, LOC106304199, LOC106304538, LOC106304616, LOC106304704, LOC106304858, LOC106305040, LOC106305044, LOC106305224, LOC106305585, LOC106305725, LOC106305950, LOC106305996, LOC106306230, LOC106306294, LOC106306312, LOC106306328, LOC106306480, LOC106306582, LOC106306622, LOC106306637, LOC106306737, LOC106306897, LOC106306954,
LOC106307067, LOC106307501, LOC106307542, LOC106307622, LOC106307627, LOC106307888, LOC106307980, LOC106308297, LOC106308317, LOC106308366, LOC106309156, LOC106309401, LOC106309492, LOC106309803, LOC106309824, LOC106309859, LOC106310023, LOC106310140, LOC106310897, LOC106311089, LOC106311184, LOC106311192, LOC106311212, LOC106311225, LOC106311314,
LOC106311331, LOC106311396, LOC106311434, LOC106311687, LOC106312022, LOC106312026, LOC106312113, LOC106312340, LOC106312416, LOC106312550, LOC106312580, LOC106312769, LOC106313285, LOC106313307, LOC106313311, LOC106313344, LOC106313383, LOC106313749, LOC106313957, LOC106314274, LOC106314292, LOC106314572, LOC106314791, LOC106315009, LOC106315121,
LOC106315192, LOC106315413, LOC106315503, LOC106315889, LOC106315980, LOC106315989, LOC106315995, LOC106316093, LOC106316242, LOC106316245, LOC106316249, LOC106316304, LOC106316462, LOC106316611, LOC106316734, LOC106317210, LOC106317231, LOC106317342, LOC106317356, LOC106317445, LOC106317475, LOC106317597, LOC106317940, LOC106318267, LOC106318440,
LOC106318575, LOC106319190, LOC106319248, LOC106319273, LOC106319282, LOC106319511, LOC106319834, LOC106320252, LOC106320545, LOC106320663, LOC106320855, LOC106321165, LOC106322124, LOC106322463, LOC106322491, LOC106322528, LOC106322619, LOC106322717, LOC106322832, LOC106322924, LOC106322988, LOC106323004, LOC106323070, LOC106323164, LOC106323223,
LOC106323224, LOC106323255, LOC106323694, LOC106323746, LOC106324004, LOC106324326, LOC106324434, LOC106324485, LOC106324486, LOC106324636, LOC106324656, LOC106324721, LOC106324934, LOC106324990, LOC106325034, LOC106325205, LOC106325514, LOC106325690, LOC106325697, LOC106325811, LOC106325844, LOC106326128, LOC106326424, LOC106326461, LOC106326499,
LOC106326739, LOC106326965, LOC106327080, LOC106327081, LOC106327163, LOC106327221, LOC106327294, LOC106327295, LOC106327309, LOC106327353, LOC106327781, LOC106327844, LOC106327959, LOC106328282, LOC106328345, LOC106329034, LOC106329051, LOC106329221, LOC106329288, LOC106329298, LOC106329403, LOC106329516, LOC106329596, LOC106329796, LOC106330189,
LOC106330877, LOC106330928, LOC106331110, LOC106331132, LOC106331258, LOC106331349, LOC106331444, LOC106331504, LOC106331556, LOC106331647, LOC106331753, LOC106331964, LOC106331981, LOC106332121, LOC106332249, LOC106332282, LOC106332542, LOC106332696, LOC106332891, LOC106332966, LOC106333028, LOC106333061, LOC106333351, LOC106333428, LOC106333555,
LOC106333557, LOC106333747, LOC106333872, LOC106334264, LOC106334289, LOC106334462, LOC106334553, LOC106334567, LOC106334593, LOC106334708, LOC106334874, LOC106334877, LOC106334960, LOC106335167, LOC106335304, LOC106335336, LOC106335353, LOC106335404, LOC106335455, LOC106335461, LOC106335886, LOC106336016, LOC106336131, LOC106336153, LOC106336733,
LOC106336759, LOC106336938, LOC106337006, LOC106337097, LOC106337103, LOC106337221, LOC106337419, LOC106337610, LOC106337660, LOC106337882, LOC106338022, LOC106338047, LOC106338087, LOC106338482, LOC106338795, LOC106338945, LOC106338946, LOC106338955, LOC106339073, LOC106339084, LOC106339932, LOC106339933, LOC106340081, LOC106340292, LOC106340338,
LOC106340516, LOC106340534, LOC106340595, LOC106340647, LOC106340883, LOC106340891, LOC106341020, LOC106341040, LOC106341053, LOC106341148, LOC106341168, LOC106341235, LOC106341243, LOC106341405, LOC106341471, LOC106341910, LOC106342168, LOC106342383, LOC106342403, LOC106342520, LOC106343094, LOC106343191, LOC106343322, LOC106343416, LOC106343605,
LOC106343618, LOC106343854, LOC106344025, LOC106344062, LOC106344372, LOC106344580, LOC106344594, LOC106344666, LOC106344753, orf100b, orf104, orf123, orf132, orf159, TRNAA-CGC, TRNAD-GUC, TRNAE-CUC, TRNAF-GAA, TRNAG-UCC, TRNAK-CUU, TRNAP-UGG, TRNAS-GCU, TRNAT-CGU, TRNAV-AAC, TRNAW-CCA
